Protein modification > glycosylation > N-linked glycosylation > complex N-glycan maturation
Amborella trichopoda, MapMan bin assignment (PLAZA 5.0)

Identifier: 18.1.1.6
Parent bin: Protein modification > glycosylation > N-linked glycosylation
Child terms with annotated genes: Protein modification > glycosylation > N-linked glycosylation > complex N-glycan maturation > class-I glucosidase I (1); Protein modification > glycosylation > N-linked glycosylation > complex N-glycan maturation > alpha-1,4-fucosyltransferase (1); Protein modification > glycosylation > N-linked glycosylation > complex N-glycan maturation > class-II glucosidase II heterodimer (2); Protein modification > glycosylation > N-linked glycosylation > complex N-glycan maturation > class-I alpha-mannosidase I (1); Protein modification > glycosylation > N-linked glycosylation > complex N-glycan maturation > class-II alpha-mannosidase II (1); Protein modification > glycosylation > N-linked glycosylation > complex N-glycan maturation > N-acetylglucosamine transferase (GnT-I) (2); Protein modification > glycosylation > N-linked glycosylation > complex N-glycan maturation > N-acetylglucosaminyltransferase (GnT-II) (1); Protein modification > glycosylation > N-linked glycosylation > complex N-glycan maturation > beta-1,2-xylosyltransferase (1); Protein modification > glycosylation > N-linked glycosylation > complex N-glycan maturation > alpha-1,3-fucosyltransferase (1); Protein modification > glycosylation > N-linked glycosylation > complex N-glycan maturation > beta-1,3-galactosyltransferase (2)

Protein modification > glycosylation > N-linked glycosylation > complex N-glycan maturation > class-I glucosidase I (1):
- ATR0561G059

Protein modification > glycosylation > N-linked glycosylation > complex N-glycan maturation > alpha-1,4-fucosyltransferase (1):
- ATR0584G227

Protein modification > glycosylation > N-linked glycosylation > complex N-glycan maturation > class-II glucosidase II heterodimer (2):
ATR0068G094, ATR0739G007

Protein modification > glycosylation > N-linked glycosylation > complex N-glycan maturation > class-I alpha-mannosidase I (1):
ATR0580G199

Protein modification > glycosylation > N-linked glycosylation > complex N-glycan maturation > class-II alpha-mannosidase II (1):
ATR0712G127

Protein modification > glycosylation > N-linked glycosylation > complex N-glycan maturation > N-acetylglucosamine transferase (GnT-I) (2):
ATR0807G110 ATR0807G194

Protein modification > glycosylation > N-linked glycosylation > complex N-glycan maturation > N-acetylglucosaminyltransferase (GnT-II) (1):
- ATR0827G116

Protein modification > glycosylation > N-linked glycosylation > complex N-glycan maturation > beta-1,2-xylosyltransferase (1):
- ATR0712G174

Protein modification > glycosylation > N-linked glycosylation > complex N-glycan maturation > alpha-1,3-fucosyltransferase (1):
- ATR0009G025

Protein modification > glycosylation > N-linked glycosylation > complex N-glycan maturation > beta-1,3-galactosyltransferase (2):
ATR0564G476, ATR0693G446
